Trehalose biosynthesis in Puccinia coronata f. sp. avenae

Class: Glycan biosynthesis. Proteins placed by automatic annotation (unreviewed entries).

Member: trehalose-phosphatase (EC 3.1.3.12). Genes: PCANC_14169 (A0A2N5V9B9)
  alpha,alpha-trehalose 6-phosphate + H2O = alpha,alpha-trehalose + phosphate [RHEA:23420]
